Organism: Saccharomyces cerevisiae. Proteins placed by automatic annotation (unreviewed entries).

Other members. Genes: BIO6 (YSC0043, E9P8E0), BIO6 (E9P8E1)

Pathway: biotin biosynthesis (cofactor biosynthesis) in Saccharomyces cerevisiae.
